Organism: Digitaria exilis
Source: MapMan bin assignment (PLAZA 5.0)

Genes assigned to this bin (8):
Dexi9A01G0042220, Dexi9B01G0049150, Dexi9B01G0028440, Dexi7B01G0016070, Dexi9A01G0029560, Dexi9A01G0049620, Dexi9B01G0041350, Dexi7A01G0015290

MapMan bin: Amino acid metabolism > biosynthesis > aspartate family > aspartate-derived amino acids > isoleucine > valine/leucine/isoleucine aminotransferase
Identifier: 4.1.2.2.8.6
Parent bin: Amino acid metabolism > biosynthesis > aspartate family > aspartate-derived amino acids > isoleucine
